Autoimmune thyroid disease - Ursus arctos (brown bear)
KEGG pathway uah05320
Organism: Ursus arctos (brown bear) (Eukaryotes > Animals > Mammals > Carnivora)
Genes are placed on KEGG's reference pathway by orthology. The organism may not use every step.
Class: Human Diseases > Immune disease

The classification of autoimmune throid disease (AITD) includes Hashimoto's thyroiditis (HT) or chronic autoimmune thyroiditis and its variants, Graves' disease (GD) and autoimmune atrophic thyroiditis or primary myxedema. HT is characterized by the presence of goitre, thyroid autoantibodies against thyroid peroxidase (TPO) and thyroglobulin (Tg) in serum and varying degrees of thyroid dysfunction. During HT, self-reactive CD4+ T lymphocytes (Th) recruit B cells and CD8+ T cells (CTL) into the thyroid. Disease progression leads to the death of thyroid cells and hypothyroidism. Both autoantibodies and thyroid-specific cytotoxic T lymphocytes (CTLs) have been proposed to be responsible for autoimmune thyrocyte depletion. In GD, the TSH-R is the most important autoantigen. Antibodies directed against it mimic the effects of the hormone on thyroid cells, TSH, stimulating autonomous production of thyroxine and triiodothyronine and causing hyperthyroidism. The presence of TSH-R-blocking antibodies that bind the TSH receptor in a similar fashion to the antibodies in patients with Grave's disease but that block rather than activate the receptor explains some cases of atrophic hypothyroidism.

[Interactions and regulation (reference wiring, genes placed by orthology)]
  CD80/CD86 activates CD28.
  FASLG activates FAS.
  CD40LG activates CD40.
  CD86 activates CD28.

[Genes]
  CD40LG (113241871): CD40 ligand [K03161]
  IL10 (113242596): interleukin-10 [K05443]
  113243684: LOW QUALITY PROTEIN: HLA class II histocompatibility antigen, DP alpha 1 chain [K06752]
  113243685: MHC class II antigen [K06752]
  113243706: patr class I histocompatibility antigen, A-2 alpha chain [K06751]
  113243774: HLA class II histocompatibility antigen, DR alpha chain [K06752]
  113243775: DLA class II histocompatibility antigen, DR-1 beta chain isoform X2 [K06752]
  113243776: SLA class II histocompatibility antigen, DQ haplotype D alpha chain [K06752]
  113243777: HLA class II histocompatibility antigen, DQ beta 1 chain isoform X3 [K06752]
  113243778: DLA class II histocompatibility antigen, DR-1 beta chain-like [K06752]
  113243779: HLA class II histocompatibility antigen, DO beta chain isoform X1 [K06752]
  113243784: HLA class II histocompatibility antigen, DM beta chain isoform X1 [K06752]
  113243786: HLA class II histocompatibility antigen, DM alpha chain isoform X1 [K06752]
  113243788: HLA class II histocompatibility antigen, DO alpha chain [K06752]
  113243878: class I histocompatibility antigen, Gogo-OKO alpha chain [K06751]
  TSHB (113244442): thyrotropin subunit beta [K05251]
  113245994: granzyme B-like [K01353; EC 3.4.21.79]
  113250163: DLA class I histocompatibility antigen, A9/A9 alpha chain isoform X1 [K06751]
  CTLA4 (113250557): cytotoxic T-lymphocyte protein 4 [K06538]
  CD28 (113250560): T-cell-specific surface glycoprotein CD28 [K06470]
  CD80 (113251861): T-lymphocyte activation antigen CD80 [K05412]
  CD86 (113252170): T-lymphocyte activation antigen CD86 isoform X6 [K05413]
  TG (113252704): thyroglobulin [K10809]
  IL2 (113255635): interleukin-2 [K05429]
  CD40 (113258674): tumor necrosis factor receptor superfamily member 5 isoform X2 [K03160]
  FAS (113258968): tumor necrosis factor receptor superfamily member 6 isoform X1 [K04390]
  PRF1 (113259145): perforin-1 [K07818]
  113260290: interferon alpha [K05414]
  113260291: interferon alpha [K05414]
  113260293: interferon alpha [K05414]
  113260294: interferon alpha [K05414]
  113261534: H-2 class I histocompatibility antigen, Q10 alpha chain-like isoform X1 [K06751]
  IL5 (113261714): interleukin-5 [K05428]
  IL4 (113261716): interleukin-4 [K05430]
  FASLG (113262825): tumor necrosis factor ligand superfamily member 6 [K04389]
  CGA (113264851): glycoprotein hormones alpha chain [K08522]
  TPO (113269244): LOW QUALITY PROTEIN: thyroid peroxidase [K00431; EC 1.11.1.8]
  TSHR (113270272): thyrotropin receptor isoform X1 [K04249]
  123000236: patr class I histocompatibility antigen, A-126 alpha chain [K06751]
  125283239: interferon alpha [K05414]
  125283240: interferon alpha [K05414]
  125283241: interferon alpha [K05414]
  125283243: interferon alpha [K05414]
  125283244: interferon alpha [K05414]
  125283245: interferon alpha [K05414]
  125283246: interferon alpha [K05414]
  125283247: interferon alpha [K05414]
  125283248: interferon alpha [K05414]
  125283564: DLA class I histocompatibility antigen, A9/A9 alpha chain isoform X2 [K06751]

[Compounds on the reference map, across all species]
Iodine; Thyroxine; Triiodothyronine

[Related pathways]
  Apoptosis; Cell adhesion molecules; Complement and coagulation cascades; Antigen processing and presentation; T cell receptor signaling pathway; B cell receptor signaling pathway; Thyroid hormone synthesis
